Lsm1
Organism: Mus musculus (translated from human by orthology)
Identifier: Q8VC85
Protein name: U6 snRNA-associated Sm-like protein LSm1

Regulation collected from pathway and interaction resources:
- Signalling regulators without a cited paper, each activates Lsm1: Xrn1 [Wang]
- Ar (Androgen receptor) regulates transcription of Lsm1 [HTRIdb; PMID 20610535]
- Binding partners, no direction known: Clic1 [HPRD, HuRI, IntAct, SPIKE; PMID 14667819, 32296183, 17145710]; Exosc8 [HPRD, SPIKE; PMID 15231747, 17145710]; Grhpr [HPRD, SPIKE; PMID 15231747, 17145710]; Hsp90aa1 [HPRD, SPIKE; PMID 15231747, 16189514]; Lsm2 [HINT, HPRD, HuRI, IntAct, SPIKE, Wang; PMID 11920408, 19628699, 33961781, 15231747, 32296183, 16189514]; Lsm3 [HINT, HPRD, HuRI, IntAct, SPIKE, Wang; PMID 11920408, 19628699, 26871637, 33961781, 15231747, 25416956, 32296183, 16189514]; Lsm4 [HINT, IntAct, Lit-BM-17, SPIKE, Wang; PMID 19628699, 33961781, 15231747, 25416956, 11920408, 16189514]; Lsm5 [HINT, HPRD, SPIKE, Wang; PMID 19628699, 33961781, 11920408, 16189514]; Lsm6 [HINT, HPRD, IntAct, SPIKE, Wang; PMID 11920408, 19628699, 33961781, 15231747, 16189514]; Lsm7 [HINT, HPRD; PMID 11920408, 19628699, 33961781]; Nars1 [HPRD, SPIKE; PMID 15231747, 16713569]; Patl1 [HINT, HuRI, IntAct; PMID 20584987, 33961781, 32296183]; Psmb5 [HPRD, HuRI, IntAct, SPIKE; PMID 15231747, 32296183, 17145710]; Psmb8 [HPRD, HuRI, SPIKE; PMID 15231747, 17145710]; Rrp1b [HPRD, SPIKE; PMID 15231747, 17145710]; Smn1 [HPRD, SPIKE; PMID 10851237, 16189514]; Upf2 [HPRD, SPIKE; PMID 15231747]; Uxt [HPRD, SPIKE; PMID 15231747, 16189514]